Pathway: Biotin metabolism - Candidatus Midichloria mitochondrii
KEGG pathway mmn00780
Organism: Candidatus Midichloria mitochondrii (Prokaryotes > Bacteria > Alphaproteobacteria > Midichloria)
Derived from the reference map by orthology, which does not show that the pathway is active here.
Class: Metabolism > Metabolism of cofactors and vitamins

Biotin (vitamin H or vitamin B7) is the essential cofactor of biotin-dependent carboxylases, such as pyruvate carboxylase and acetyl-CoA carboxylase. Mammals cannot synthesize biotin, while in bacteria, fungi, and plants it is synthesized from pimelate thioester through different pathways. In E. coli and many organisms, pimelate thioester is derived from malonyl-ACP. The pathway starts with the methylation to malonyl-ACP methyl ester, followed by the fatty acid chain elongation cycle to form pimeloyl-ACP methyl ester, which is then demethylated to form pimeloyl-ACP. Pimeloyl-ACP is converted to biotin through the final four steps in the biotin bicyclic ring assembly, which are conserved among biotin-producing organisms. In B. subtilis, biotin is derived from pimeloyl-ACP formed by oxidative cleavage of long-chain acyl-ACPs. Some bacteria synthesize biotin from pimeloyl-CoA derived from pimelate. Biotin is covalently attached to biotin-dependent carboxylase by biotin protein ligase, also known as holocarboxylase synthase in mammals, to form an active holocarboxylase. After degradation of the biotinylated carboxylase into biocytin, it is further degraded by biotinidase to release free biotin, which is recycled in holocarboxylase synthesis. Biotin is catabolized by beta-oxidation of the valeric acid side chain or oxidation of sulfur in the heterocyclic ring.

## Biotin biosynthesis, pimeloyl-ACP/CoA => biotin (module M00123, complete in this genome)
Step 1: Pimeloyl-[acyl-carrier protein] => 8-Amino-7-oxononanoate. Pimeloyl-[acyl-carrier protein] + L-Alanine <=> 8-Amino-7-oxononanoate + Acyl-carrier protein + CO2 (R10124, EC 2.3.1.47). Catalysed by 8-amino-7-oxononanoate synthase: midi_00125.
Step 2: New starting compound: Pimeloyl-CoA => 8-Amino-7-oxononanoate. Pimeloyl-CoA + L-Alanine <=> 8-Amino-7-oxononanoate + CoA + CO2 (R03210, EC 2.3.1.47). Catalysed by 8-amino-7-oxononanoate synthase: midi_00125.
Step 3: 8-Amino-7-oxononanoate => 7,8-Diaminononanoate. S-Adenosyl-L-methionine + 8-Amino-7-oxononanoate <=> S-Adenosyl-4-methylthio-2-oxobutanoate + 7,8-Diaminononanoate (R03231, EC 2.6.1.62). Catalysed by adenosylmethionine---8-amino-7-oxononanoate aminotransferase: bioA (midi_00460).
Step 4: 7,8-Diaminononanoate => Dethiobiotin. ATP + 7,8-Diaminononanoate + CO2 <=> ADP + Orthophosphate + Dethiobiotin (R03182, EC 6.3.3.3). Catalysed by dethiobiotin synthetase: bioD (midi_00121).
Step 5: Dethiobiotin => Biotin. Dethiobiotin + Sulfur donor + 2 S-Adenosyl-L-methionine + 2 e- + 2 H+ <=> Biotin + 2 L-Methionine + 2 5'-Deoxyadenosine (R01078, EC 2.8.1.6). Catalysed by biotin synthase: bioB (midi_00126).

## Pimeloyl-ACP biosynthesis, BioC-BioH pathway, malonyl-ACP => pimeloyl-ACP (module M00572, partly present)
Step 1: Malonyl-[acyl-carrier protein] => Malonyl-[acp] methyl ester. S-Adenosyl-L-methionine + Malonyl-[acyl-carrier protein] <=> S-Adenosyl-L-homocysteine + Malonyl-[acp] methyl ester (R09543, EC 2.1.1.197). Catalysed by malonyl-CoA O-methyltransferase: midi_00122.
Step 2: Malonyl-[acp] methyl ester => 3-Ketoglutaryl-[acp] methyl ester. Malonyl-[acp] methyl ester + Malonyl-[acyl-carrier protein] <=> 3-Ketoglutaryl-[acp] methyl ester + CO2 + Acyl-carrier protein (R10115, EC 2.3.1.179). Catalysed by 3-oxoacyl-[acyl-carrier-protein] synthase II: fabB (midi_01096).
Step 3: 3-Ketoglutaryl-[acp] methyl ester => 3-Hydroxyglutaryl-[acp] methyl ester. 3-Ketoglutaryl-[acp] methyl ester + NADPH + H+ <=> 3-Hydroxyglutaryl-[acp] methyl ester + NADP+ (R10116, EC 1.1.1.100). Catalysed by 3-oxoacyl-[acyl-carrier protein] reductase: midi_01201.
Step 4: 3-Hydroxyglutaryl-[acp] methyl ester => Enoylglutaryl-[acp] methyl ester. 3-Hydroxyglutaryl-[acp] methyl ester <=> Enoylglutaryl-[acp] methyl ester + H2O (R10117, EC 4.2.1.59). Catalysed by 3-hydroxyacyl-[acyl-carrier-protein] dehydratase: fabA (midi_00975).
Step 5: Enoylglutaryl-[acp] methyl ester => Glutaryl-[acp] methyl ester. Enoylglutaryl-[acp] methyl ester + NADPH + H+ <=> Glutaryl-[acp] methyl ester + NADP+ (R10118, EC 1.3.1.10). Catalysed by enoyl-[acyl-carrier protein] reductase I: fabI (midi_00384).
Step 6: Glutaryl-[acp] methyl ester => 3-Ketopimeloyl-[acp] methyl ester. Glutaryl-[acp] methyl ester + Malonyl-[acyl-carrier protein] <=> 3-Ketopimeloyl-[acp] methyl ester + CO2 + Acyl-carrier protein (R10119, EC 2.3.1.179). Catalysed by 3-oxoacyl-[acyl-carrier-protein] synthase II: fabB.
Step 7: 3-Ketopimeloyl-[acp] methyl ester => 3-Hydroxypimeloyl-[acp] methyl ester. 3-Ketopimeloyl-[acp] methyl ester + NADPH + H+ <=> 3-Hydroxypimeloyl-[acp] methyl ester + NADP+ (R10120, EC 1.1.1.100). Catalysed by 3-oxoacyl-[acyl-carrier protein] reductase: midi_01201.
Step 8: 3-Hydroxypimeloyl-[acp] methyl ester => Enoylpimeloyl-[acp] methyl ester. 3-Hydroxypimeloyl-[acp] methyl ester <=> Enoylpimeloyl-[acp] methyl ester + H2O (R10121, EC 4.2.1.59). Catalysed by 3-hydroxyacyl-[acyl-carrier-protein] dehydratase: fabA.
Step 9: Enoylpimeloyl-[acp] methyl ester => Pimeloyl-[acyl-carrier protein] methyl ester. Enoylpimeloyl-[acp] methyl ester + NADPH + H+ <=> Pimeloyl-[acyl-carrier protein] methyl ester + NADP+ (R10122, EC 1.3.1.10). Catalysed by enoyl-[acyl-carrier protein] reductase I: fabI.
Step 10: Pimeloyl-[acyl-carrier protein] methyl ester => Pimeloyl-[acyl-carrier protein]. Reaction R09725. No gene is listed for this step.

## Further reactions
  8-Amino-7-(carboxyamino)nonanoate => Dethiobiotin. 8-Amino-7-(carboxyamino)nonanoate + ATP <=> Dethiobiotin + ADP + Orthophosphate (R12934, EC 6.3.3.3). Catalysed by dethiobiotin synthetase: bioD.
  Biotin => Biotinyl-5'-AMP. ATP + Biotin <=> Diphosphate + Biotinyl-5'-AMP (R01074, EC 6.3.4.15). Catalysed by BirA family transcriptional regulator, biotin operon repressor / biotin---[acetyl-CoA-carboxylase] ligase: birA (midi_00316).
  Biotinyl-5'-AMP => Holo-[carboxylase]. Biotinyl-5'-AMP + Apo-[carboxylase] <=> AMP + Holo-[carboxylase] (R05145, EC 6.3.4.15). Catalysed by BirA family transcriptional regulator, biotin operon repressor / biotin---[acetyl-CoA-carboxylase] ligase: birA.

## Modules complete in this genome
  Biotin biosynthesis, pimeloyl-ACP/CoA => biotin (M00123)
